Cell cycle organisation > DNA replication > elongation > DNA-tracking platform > PCNA sliding clamp loader complex > component RFC4
Triticum aestivum, MapMan bin assignment (PLAZA 5.0)

Identifier: 13.2.3.4.2.4
Parent bin: Cell cycle organisation > DNA replication > elongation > DNA-tracking platform > PCNA sliding clamp loader complex

Genes assigned to this bin (3):
- LOC123102840 (replication factor C subunit 2)
- LOC123111058 (replication factor C subunit 2)
- LOC123120069 (replication factor C subunit 2)
